Organism: Selaginella moellendorffii
Source: MapMan bin assignment (PLAZA 5.0)

Polyprenol reductase (1):
SMO367G0753

Dehydro-dolichyl diphosphate synthase (5):
SMO238G0034 SMO347G0263 SMO358G0027 SMO358G0678 SMO358G0743

Cis-prenyltransferase (1):
SMO351G0289

MapMan bin: Protein modification > glycosylation > N-linked glycosylation > dolichol-phosphate biosynthesis
Identifier: 18.1.1.1
Parent bin: Protein modification > glycosylation > N-linked glycosylation
Child terms with annotated genes: Protein modification > glycosylation > N-linked glycosylation > dolichol-phosphate biosynthesis > polyprenol reductase (PPRD) (1); Protein modification > glycosylation > N-linked glycosylation > dolichol-phosphate biosynthesis > dehydro-dolichyl diphosphate synthase (DPS) (5); Protein modification > glycosylation > N-linked glycosylation > dolichol-phosphate biosynthesis > cis-prenyltransferase (LEW1) (1)
